Transferases: transferring nitrogenous groups (EC 2.6) in the metabolic network seed_Seed189518_1 of Leptospira interrogans serogroup Icterohaemorrhagiae serovar Lai (strain 56601)

- O-Phospho-4-hydroxy-L-threonine:2-oxoglutarate aminotransferase (rxn03445): 2-oxoglutarate + 4-(phosphooxy)-L-threonine <=> (R)-3-hydroxy-2-oxo-4-phosphooxybutanoate + L-glutamate [cytoplasm]. Genes: peg.367. EC 2.6.1.52
- L-Valine:pyruvate aminotransferase (rxn00904): L-alanine + 3-methyl-2-oxobutanoate <=> L-valine + pyruvate [cytoplasm]. Genes: peg.171. EC 2.6.1.66
- pyridoxine 5'-phosphate synthase (rxn04070): 3-amino-2-oxopropyl phosphate + 1-deoxy-D-xylulose 5-phosphate => H(+) + pyridoxine 5'-phosphate + phosphate + 2 H2O [cytoplasm]. Genes: peg.1514. EC 2.6.99.2
- L-Phenylalanine:2-oxoglutarate aminotransferase (rxn00493): 2-oxoglutarate + L-phenylalanine <=> 3-phenylpyruvate + L-glutamate [cytoplasm]. Genes: peg.1181. EC 2.6.1.1, 2.6.1.42, 2.6.1.57, 2.6.1.9
- L-tyrosine:2-oxoglutarate aminotransferase (rxn00527): 2-oxoglutarate + L-tyrosine <=> 3-(4-hydroxyphenyl)pyruvate + L-glutamate [cytoplasm]. Genes: peg.1181. EC 2.6.1.1, 2.6.1.5, 2.6.1.57, 2.6.1.9
- L-glutamine:D-fructose-6-phosphate isomerase (deaminating) (rxn00555): beta-D-fructose 6-phosphate + L-glutamine <=> alpha-D-glucosamine 6-phosphate + L-glutamate [cytoplasm]. Genes: peg.3800. EC 2.6.1.16
- L-arogenate:2-oxoglutarate aminotransferase (rxn01270): L-aspartate + prephenate <=> oxaloacetate + L-arogenate [cytoplasm]. Genes: peg.1181. EC 2.6.1.1, 2.6.1.78
- 4-Hydroxy-L-glutamate:2-oxoglutarate aminotransferase (rxn02339): 4-hydroxy-2-oxoglutarate + L-glutamate <=> 2-oxoglutarate + (4S)-4-hydroxy-L-glutamate [cytoplasm]. Genes: peg.2130. EC 2.6.1.23
- S-Adenosyl-L-methionine:8-amino-7-oxononanoate aminotransferase (rxn02312): (7R,8S)-7,8-diammoniononanoate + S-adenosyl-4-methylsulfanyl-2-oxobutanoate <=> S-adenosyl-L-methionine + (8S)-8-amino-7-oxononanoate [cytoplasm]. Genes: peg.2142. EC 2.6.1.62
- 3-Phosphoserine:2-oxoglutarate aminotransferase (rxn02914): O-phospho-L-serine + 2-oxoglutarate <=> 3-phosphooxypyruvate + L-glutamate [cytoplasm]. Genes: peg.367. EC 2.6.1.52
- L-Isoleucine:2-oxoglutarate aminotransferase (rxn01575): (S)-3-methyl-2-oxopentanoate + L-glutamate <=> L-isoleucine + 2-oxoglutarate [cytoplasm]. Genes: peg.4359. EC 2.6.1.42
- L-Aspartate:2-oxoglutarate aminotransferase (rxn00260): L-aspartate + 2-oxoglutarate <=> oxaloacetate + L-glutamate [cytoplasm]. Genes: peg.2130. EC 2.6.1.1
- L-Leucine:2-oxoglutarate aminotransferase (rxn00806): L-leucine + 2-oxoglutarate <=> 4-methyl-2-oxopentanoate + L-glutamate [cytoplasm]. Genes: peg.4359. EC 2.6.1.42
- N2-Acetyl-L-ornithine:2-oxoglutarate aminotransferase (rxn01637): N-acetyl-L-glutamate 5-semialdehyde + L-glutamate <=> 2-oxoglutarate + N(2)-acetyl-L-ornithine [cytoplasm]. Genes: peg.2153. EC 2.6.1.11
- chorismate:L-glutamine aminotransferase (rxn01257): 4-amino-4-deoxychorismate + L-glutamate <=> chorismate + L-glutamine [cytoplasm]. Genes: peg.110 or peg.3628. EC 2.6.1.85
- 5-Amino-2-oxopentanoate:2-oxoglutarate aminotransferase (rxn02320): 2-oxoglutarate + L-histidinol phosphate <=> 3-(imidazol-4-yl)-2-oxopropyl phosphate + L-glutamate [cytoplasm]. Genes: peg.1181. EC 2.6.1.9
- L-Valine:2-oxoglutarate aminotransferase (rxn00903): L-valine + 2-oxoglutarate <=> 3-methyl-2-oxobutanoate + L-glutamate [cytoplasm]. Genes: peg.4359. EC 2.6.1.42
- LL-2,6-diaminoheptanedioate:2-oxoglutarate aminotransferase (rxn07441): 2-oxoglutarate + (2S,6S)-2,6-diaminopimelate => H(+) + (S)-2,3,4,5-tetrahydrodipicolinate + L-glutamate + H2O [cytoplasm]. Genes: peg.776. EC 2.6.1.83
